# Cadherin signaling - Oncorhynchus keta (chum salmon) (part 1 of 2)
KEGG pathway oke04519
Organism: Oncorhynchus keta (chum salmon) (Eukaryotes > Animals > Fishes > other Teleostei)
Projected from a reference pathway through KEGG orthologs, so not all of it need apply to this organism.

Interactions and regulation (reference wiring, genes placed by orthology)
Key: -> activation, -| inhibition, => induced expression, =| repressed expression, --- binding, -+- dissociation, ..> indirect effect, -/- lost interaction, ... state change.
the complex of 118372020 [WASF1]/118375098 [WASF1] + 118370212 [ABI2] + 118388611 [C3ORF10] + nckap1l/118370105 [NCKAP1] + cyfip1 group (cyfip1, 118363926 [CYFIP], 118384058 [CYFIP], 127908694 [CYFIP]) -> arpc5b group (arpc5b, arpc4, 118385551 [ARPC5], 118387321 [ARPC5], 118394536 [ARPC5], 118402250 [ARPC5], 118388409 [ARPC4], 118400145 [ARPC4], 118400318 [ARPC4], 118385518 [ARPC3], 118387478 [ARPC3], 127917895 [ARPC1A_B], 127917896 [ARPC1A_B], 127925915 [ARPC1A_B], zgc:86896, 118363784 [ACTR3], 118367185 [ACTR3], 118370234 [ACTR3], 118370514 [ACTR3], 118385915 [ACTR3], 118365009 [ACTR2], 118368899 [ACTR2], 118379151 [ACTR2], 118389162 [ACTR2], 118392127 [ACTR2], 118377008 [ARPC2], 118378617 [ARPC2])
arpc5b group -> actb1 group (actb1, 118378045 [ACTB_G1], 127906063 [ACTB_G1], 127920349 [ACTB_G1], 127922739 [ACTB_G1], 127930172 [ACTB_G1], 127930173 [ACTB_G1])
wnt1 group (wnt1, wnt2, wnt3a, wnt5a, wnt5b, wnt9a, 118366567 [WNT4], 127932194 [WNT4], 118360379 [WNT1], 118389619 [WNT2], 118400971 [WNT2]) -> fzd7a group (fzd7a, 118383537 [FZD5_8], 118402167 [FZD5_8], 127914313 [FZD1_7], 118376107 [FZD4], 118377509 [FZD6])
fzd7a group -> 118366084 [DVL]/118391999 [DVL]/118402268 [DVL]
118366084 [DVL]/118391999 [DVL]/118402268 [DVL] -| the complex of 118363692 [GSK3B] group (118363692 [GSK3B], 118370158 [GSK3B], 118380638 [GSK3B], 118386196 [GSK3B]) + axin1 group (axin1, 118365311 [AXIN1], 118372302 [AXIN2], 118379321 [AXIN2]) + apc group (apc, 118387878 [APC], 118387880 [APC], 118401485 [APC])
cdh2 group (cdh2, cdh13, cdh15, cdh17, 118394757 [CDH2], 118402527 [CDH2], 127919390 [CDH2], 118360283 [CDH4], 118361381 [CDH4], 118388391 [CDH4], 118399846 [CDH4], 118358270 [CDH5], 118393755 [CDH5], 118401299 [CDH13], 118393780 [CDH15], 118394303 [CDH16], 127928032 [CDH17], 118372930 [CDH22], 118358657 [CDH1], 118393767 [CDH1]) -+- ctnnd2a group (ctnnd2a, ctnnd2b, 118402064 [CTNND2], 127916474 [CTNND2]); ctnnb1
ctnnd2a group -> 118387587 [VAV]
ctnnd2a group -| rhoab group (rhoab, 118359710 [RHOA], 118359752 [RHOA], 118360978 [RHOA], 118381085 [RHOA], 118381086 [RHOA], 118388872 [RHOA], 118399973 [RHOA])
118387587 [VAV] -> 118359862 [CDC42] group (118359862 [CDC42], 118360867 [CDC42], 118367889 [CDC42], 118374223 [CDC42], 118388502 [CDC42], 118398211 [CDC42], 118399284 [CDC42], 118400245 [CDC42]); rac3b group (rac3b, 118372953 [RAC1], 118375816 [RAC1], 118402918 [RAC1], 118365648 [RAC2], 118375264 [RAC2], 118380868 [RAC2], 118370992 [RAC3], 127930267 [RAC3])
rhoab group -> rock2a group (rock2a, 118394827 [ROCK1], 118401943 [ROCK1], 118368175 [ROCK2], 118386763 [ROCK2], 118397897 [ROCK2])
rock2a group -> ikbkb group (ikbkb, 118357674 [IKBKA], 118363556 [IKBKA], 118366609 [IKBKA], 118376297 [IKBKG], 118379875 [IKBKG]) (indirect effect)
ikbkb group -> nfkbiab group (nfkbiab, 118362691 [NFKBIA], 118372419 [NFKBIA], 118386666 [NFKBIA]) (phosphorylation)
nfkbiab group -+- the complex of 118363406 [NFKB1]/118376596 [NFKB1] + 118368674 [RELA]/118391902 [RELA]
ctnnb1 -> ctnnb1 (indirect effect)
ctnnb1 -+- 118363913 [CTNNA] group (118363913 [CTNNA], 118370746 [CTNNA], 118381083 [CTNNA], 118395356 [CTNNA])
ctnnb1 -> the complex of lef1 group (lef1, tcf7l1a, 118389828 [TCF7], 118390897 [TCF7], 118357546 [TCF7L2], 118367342 [TCF7L2], 118374384 [TCF7L1], 118387418 [TCF7L1], 118394059 [TCF7L1]) + crebbpa group (crebbpa, 118360988 [EP300], 118365443 [EP300], 118371725 [EP300], 118384579 [EP300], 118402990 [EP300])
118363913 [CTNNA] group -| ikbkb group
118363692 [GSK3B] group -| ctnnb1 (phosphorylation)
axin1 group -> the complex of 118363692 [GSK3B] group + apc group + 118363338 [CSNK1A]/118375386 [CSNK1A]
118377175 [PTK2B]/118377755 [PTK2B] -| rac3b group
118377175 [PTK2B]/118377755 [PTK2B] -| 118363692 [GSK3B] group (phosphorylation)
rac3b group -> 118372020 [WASF1]/118375098 [WASF1]
118365254 [PPP1R1B]/118369023 [PPP1R1B]/118384504 [PPP1R1B] -| ppp1cab group (ppp1cab, 118358221 [PPP1C], 118368676 [PPP1C], 118372560 [PPP1C], 118372899 [PPP1C], 118387101 [PPP1C], 118393081 [PPP1C], 118398472 [PPP1C])
cdh2 group --- ctnnb1; 118364896 [JUP] group (118364896 [JUP], 118365761 [JUP], 118384445 [JUP], 118389270 [JUP]); ctnnd2a group
cdh2 group -> erbb2 group (erbb2, 118361762 [EGFR], 118370654 [EGFR], 118394834 [EGFR], 118401938 [EGFR]); fgfr1a group (fgfr1a, fgfr1b, 118374923 [FGFR1], 118393173 [FGFR1]); met/118400969 [MET]; kdr/127913784 [FLT4]/127929754 [FLT4]; igf1ra/118401242 [IGF1R]; pdgfra group (pdgfra, pdgfrb, 118380692 [PDGFRA], 118383741 [PDGFRB], 118390546 [PDGFRB])
118364896 [JUP] group --- 118363913 [CTNNA] group
118363913 [CTNNA] group --- 118364588 [AJUBA]; actb1 group; tjp1a group (tjp1a, actn1, 118362453 [FMN1], 118368345 [FMN1], 118387225 [FMN1], 118397903 [FMN1], 118361831 [AF6], 118386605 [AF6], 118397872 [AF6], 118360070 [LIMA1], 118360697 [LIMA1], 118388662 [LIMA1], 118400359 [LIMA1], 118358799 [TJP1], 118362304 [TJP1], 118378188 [TJP1], 118370373 [VCL], 118377848 [VCL], 118397390 [VCL], 118384307 [ACTN1_4], 118396832 [ACTN1_4])
118363913 [CTNNA] group -> the complex of wwc1/118390056 [WWC1] + nf2b/nf2a
118364588 [AJUBA] -> 118358769 [TEAD] group (118358769 [TEAD], 118359182 [TEAD], 118388238 [TEAD], 118393838 [TEAD], 118395876 [TEAD], 118396226 [TEAD], 118399957 [TEAD], 118401021 [TEAD]) (indirect effect)
118364588 [AJUBA] -| 118371551 [LATS1_2] group (118371551 [LATS1_2], 118386253 [LATS1_2], 118386824 [LATS1_2], 118398728 [LATS1_2])
118371551 [LATS1_2] group -| 118358769 [TEAD] group (phosphorylation)
tjp1a group --- actb1 group
ctnnb1 --- 118363913 [CTNNA] group
wwc1/118390056 [WWC1] -> 118371551 [LATS1_2] group
nf2b/nf2a -> the complex of sav1/118373684 [SAV1] + 118374322 [STK3]/118375478 [STK3]
the complex of sav1/118373684 [SAV1] + 118374322 [STK3]/118375478 [STK3] -> 118371551 [LATS1_2] group (phosphorylation)
pcdh20 group (pcdh20, pcdh7b, 118368620 [PCDHD1], 118371316 [PCDHD1], 118378410 [PCDHD1], 118380949 [PCDHD1], 118380950 [PCDHD1], 118381005 [PCDHD1], 118381825 [PCDHD1], 118390302 [PCDHD1], 118391370 [PCDHD1]) -| ppp1cab group; ctnnb1
pcdh19 group (pcdh19, 118363485 [PCDH12_17_18], 118363486 [PCDH12_17_18], 118366702 [PCDH12_17_18], 118378036 [PCDH12_17_18], si:ch73-233f7.1, 118386087 [PCDH12_17_18], 118401854 [PCDH12_17_18], 118363646 [PCDH19]) -> the complex of 118363692 [GSK3B] group + apc group + 118363338 [CSNK1A]/118375386 [CSNK1A] (indirect effect)
118363485 [PCDH12_17_18] group (pcdh19, 118363485 [PCDH12_17_18], 118363486 [PCDH12_17_18], 118366702 [PCDH12_17_18], 118378036 [PCDH12_17_18], si:ch73-233f7.1, 118386087 [PCDH12_17_18], 118401854 [PCDH12_17_18]) -> taok2b group (taok2b, taok3a, 118358640 [TAO], 118362429 [TAO], 118371706 [TAO], 118371984 [TAO], 118384312 [TAO], 118384906 [TAO], 118387679 [TAO], 118391409 [TAO])
118363485 [PCDH12_17_18] group --- 118394757 [CDH2] group (cdh2, 118394757 [CDH2], 118402527 [CDH2], 127919390 [CDH2])
mapk13 group (mapk13, mapk12a, 118360165 [P38], 118360174 [P38], 118360604 [P38], 118365973 [P38], 118366309 [P38], 118373032 [P38], 118389610 [P38], 118392440 [P38], 118392441 [P38], 118395817 [P38], 118399916 [P38]) -> the complex of 118394757 [CDH2] group + 118363485 [PCDH12_17_18] group + taok2b group
erbb2 group -> rras2 group (rras2, rras, mrasa, kras, 118358954 [RRAS2], 118362605 [RRAS2], 118366973 [MRAS], 118370204 [MRAS], 118370933 [HRAS], 118395741 [HRAS], zgc:55558, 118401106 [KRAS]) (indirect effect)
rras2 group -> raf1a/118359627 [RAF1]
raf1a/118359627 [RAF1] -> map2k2b/118359232 [MAP2K2]/118389751 [MAP2K2] (phosphorylation)
map2k2b/118359232 [MAP2K2]/118389751 [MAP2K2] -> 118358931 [ERK] group (118358931 [ERK], 118380828 [ERK], 118384271 [ERK], 127907089 [ERK]) (phosphorylation)
118363485 [PCDH12_17_18] group --- the complex of 118372020 [WASF1]/118375098 [WASF1] + 118370212 [ABI2] + 118388611 [C3ORF10] + nckap1l/118370105 [NCKAP1] + cyfip1 group
the complex of 118372020 [WASF1]/118375098 [WASF1] + 118370212 [ABI2] + 118388611 [C3ORF10] + nckap1l/118370105 [NCKAP1] + cyfip1 group -> arpc5b group
actb1 group -> 118394757 [CDH2] group; gabra1 group (gabra1, gabra4, gabrd, gabrg1, gabrzb, 118360526 [GABRR], 118362021 [GABRR], 118362781 [GABRR], 118368509 [GABRR], 118376933 [GABRR], 118384829 [GABRR], 118386722 [GABRR], 118386723 [GABRR], 118390432 [GABRR], 118398762 [GABRR], 118398763 [GABRR], 118362633 [GABRA], 118363569 [GABRA], 118363570 [GABRA], 118363793 [GABRA], 118368187 [GABRA], 118370244 [GABRA], 118372921 [GABRA], 118376134 [GABRA], 118379181 [GABRA], 118385149 [GABRA], 118390331 [GABRA], 118390877 [GABRA], 118390878 [GABRA], 118362634 [GABRB], 118363795 [GABRB], 118368185 [GABRB], 118370243 [GABRB], 118376314 [GABRB], 118382349 [GABRB], 118382414 [GABRB], 118390684 [GABRB], 118391647 [GABRB], 118360932 [GABRD], 118363792 [GABRG], 118370242 [GABRG], 118372923 [GABRG], 118390876 [GABRG], 127908780 [GABRG], 118401500 [GABRP], 118385150 [GABRQ], 118390330 [GABRQ]) (indirect effect)
pcdh19 group --- gabra1 group; the complex of 118372020 [WASF1]/118375098 [WASF1] + 118370212 [ABI2] + 118388611 [C3ORF10] + nckap1l/118370105 [NCKAP1] + cyfip1 group
118387449 [ERBIN] -| 118372625 [SHOC2]
118372625 [SHOC2] -> rras2 group
118388237 [PKP1]/118399955 [PKP1] -| ywhaba group (ywhaba, ywhah, ywhag2, 118361441 [YWHAB_Q_Z], 118362312 [YWHAB_Q_Z], 118368487 [YWHAB_Q_Z], 118379379 [YWHAB_Q_Z], 118383813 [YWHAB_Q_Z], 118386676 [YWHAB_Q_Z], 118388894 [YWHAB_Q_Z], 118398811 [YWHAB_Q_Z], 118384956 [YWHAE], 118389912 [YWHAE], 118390948 [YWHAE], 118397230 [YWHAE], 118365710 [YWHAG_H], 118376684 [YWHAG_H], 118385217 [YWHAG_H], 118391009 [YWHAG_H])
118363424 [PCDH15] --- the complex of lhfpl5a/118360452 [LHFPL]/118374263 [LHFPL] + 118395228 [TMIE] + tmc1/118392976 [TMC] + 127922476 [CIB2]
118358786 [USH1C]/118397411 [USH1G] --- myo1f group (myo1f, 118357647 [MYO1], 118359183 [MYO1], 118366648 [MYO1], 118367064 [MYO1], 118373331 [MYO1], 118386330 [MYO1], 118387672 [MYO1], 118390208 [MYO1], 118391269 [MYO1], 118392931 [MYO1], 118393870 [MYO1], 118396381 [MYO1], 118396825 [MYO1], 118397655 [MYO1], 118378832 [MYO7A], 118390659 [MYO7A], 118391763 [MYO7A])
wnt1 group -> fzd7a group
fzd7a group -> ctnnb1 (indirect effect)
ctnnb1 -> the complex of lef1 group + crebbpa group
the complex of 118393294 [DSG2]/118394760 [DSG2]/118402014 [DSG2] + 118393284 [DSC2] --- the complex of pkp2/118388237 [PKP1]/118399955 [PKP1] + 118393426 [DSP]/118394763 [DSP]/118402011 [DSP] + 118364896 [JUP] group
the complex of 118393294 [DSG2]/118394760 [DSG2]/118402014 [DSG2] + 118393284 [DSC2] -> gja1b/118398693 [GJA1]; scn3b group (scn3b, scn1ba, scn4bb, scn5lab, 118386491 [SCN3B], si:ch211-225p5.8, 118367593 [SCN1B], 118398322 [SCN1B], 118399176 [SCN1B], 118399177 [SCN1B], 118385728 [SCN2B], 118397158 [SCN2B], 118385747 [SCN4B], 118391273 [SCN4B], 118397157 [SCN4B], 118361769 [SCN5A], 118371447 [SCN5A]) (indirect effect)
the complex of pkp2/118388237 [PKP1]/118399955 [PKP1] + 118393426 [DSP]/118394763 [DSP]/118402011 [DSP] + 118364896 [JUP] group --- krt18b group (krt18b, ngs, vim, vimr2, 118360178 [KRT1], 118360607 [KRT1], 118360608 [KRT1], 118364900 [KRT1], 118364901 [KRT1], 118364902 [KRT1], 118364905 [KRT1], 118364906 [KRT1], 118379306 [KRT1], 118384451 [KRT1], 118384453 [KRT1], 118384454 [KRT1], 118384455 [KRT1], si:ch211-243g18.2, 118389257 [KRT1], 118389258 [KRT1], 118389259 [KRT1], 118389261 [KRT1], 118389263 [KRT1], 118393031 [KRT1], 118400570 [KRT1], 118360176 [KRT2], 118360177 [KRT2], 118360605 [KRT2], 118360606 [KRT2], 118371423 [KRT2], 118376344 [KRT2], 118381563 [KRT2], 118388991 [KRT2], 118399707 [KRT2], 118400569 [KRT2], 127931877 [KRT2], 118363166 [DES], 118369988 [DES], 118376974 [DES], 118381252 [DES], 118373156 [VIM], 118395162 [VIM])
118364896 [JUP] group -| ctnnb1
dchs1b group (dchs1b, dchs2, 118374102 [DCHS1_2], 118395428 [DCHS1_2]) --- 118363553 [FAT4]
118363553 [FAT4] --- the complex of 118392709 [MPDZ] + pals1a group (pals1a, 118362786 [MPP5], 118370796 [MPP5], 118387151 [MPP5]); rereb group (rereb, 118377411 [RERE], 118377891 [RERE], 118400462 [RERE])
celsr2/118399872 [CELSR2] --- the complex of celsr2/118399872 [CELSR2] + 118370268 [VANGL]
fat3a group (fat3a, 118362955 [FAT1_3], 118372263 [FAT1_3], 118375186 [FAT1_3], 118376255 [FAT1_3], 118394548 [FAT1_3], 118395529 [FAT1_3]) --- rereb group; nckap1l group (nckap1l, cyfip1, 118370212 [ABI2], 118370105 [NCKAP1], 118363926 [CYFIP], 118384058 [CYFIP], 127908694 [CYFIP], 118388611 [C3ORF10], 118372020 [WASF1], 118375098 [WASF1]); vaspb group (vaspb, 118389844 [VASP], 118390914 [VASP], 118397509 [VASP])
wnt5a/wnt5b -> the complex of celsr2/118399872 [CELSR2] + fzd7a group
the complex of celsr2/118399872 [CELSR2] + fzd7a group -> 118366084 [DVL]/118391999 [DVL]/118402268 [DVL]
118366084 [DVL]/118391999 [DVL]/118402268 [DVL] -> daam1a group (daam1a, daam2, 118362702 [DAAM], 118398556 [DAAM])
118366084 [DVL]/118391999 [DVL]/118402268 [DVL] -> rac3b group (indirect effect)
daam1a group -+- rhoab group
rhoab group -> mapk9 group (mapk9, 118357754 [JNK], 118367713 [JNK], 118369466 [JNK], 118373295 [JNK], 118375883 [JNK], 118387819 [JNK], 118402372 [JNK]) (indirect effect)
rac3b group -> mapk9 group (indirect effect)

Genes
wnt2 (118370723): protein Wnt-2 isoform X1 [K00182]
118389619: protein Wnt-2b-A-like [K00182]
118400971: protein Wnt-2-like isoform X1 [K00182]
wnt3a (118401667): protein Wnt-3a [K00312]
118366567: protein Wnt-4-like [K00408]
127932194: protein Wnt-4a isoform X1 [K00408]
wnt5a (118382295): wingless-type MMTV integration site family, member 5 [K00444]
wnt5b (127929187): wingless-type MMTV integration site family, member 5 [K00444]
wnt9a (118401958): protein Wnt-9a [K01064]
118387878: adenomatous polyposis coli protein 2 [K02085]
118387880: adenomatous polyposis coli protein-like isoform X1 [K02085]
apc (118391515): adenomatous polyposis coli protein isoform X1 [K02085]
118401485: adenomatous polyposis coli protein 2-like [K02085]
ctnnb1 (118381886): catenin beta 1 [K02105]
axin1 (118365307): axin-1 isoform X1 [K02157]
118365311: axin-1-like isoform X1 [K02157]
118366084: segment polarity protein dishevelled homolog DVL-2-like isoform X1 [K02353]
118391999: segment polarity protein dishevelled homolog DVL-2-like [K02353]
118402268: segment polarity protein dishevelled homolog DVL-3-like isoform X1 [K02353]
118376107: frizzled-4-like [K02354]
118383537: frizzled-5-like [K02375]
118402167: frizzled-8-like [K02375]
118377509: frizzled-6 [K02376]
fzd7a (118382097): frizzled-7a [K02432]
127914313: frizzled-1-like [K02432]
118363406: nuclear factor NF-kappa-B p105 subunit-like [K02580]
118376596: nuclear factor NF-kappa-B p105 subunit-like isoform X2 [K02580]
118389828: lymphoid enhancer-binding factor 1-like [K02620]
118390897: lymphoid enhancer-binding factor 1-like isoform X1 [K02620]
118370933: GTPase HRas [K02833]
118395741: GTPase HRas [K02833]
118363692: glycogen synthase kinase-3 beta isoform X1 [K03083; EC 2.7.11.26]
118370158: glycogen synthase kinase-3 beta-like isoform X1 [K03083; EC 2.7.11.26]
118380638: glycogen synthase kinase-3 beta isoform X1 [K03083; EC 2.7.11.26]
118386196: glycogen synthase kinase-3 beta isoform X1 [K03083; EC 2.7.11.26]
wnt1 (118360105): wingless-type MMTV integration site family, member 1 [K03209]
118360379: wingless-type MMTV integration site family, member 1 [K03209]
118361762: melanoma receptor tyrosine-protein kinase-like isoform X1 [K04361; EC 2.7.10.1]
118370654: melanoma receptor tyrosine-protein kinase-like [K04361; EC 2.7.10.1]
118394834: epidermal growth factor receptor-like isoform X1 [K04361; EC 2.7.10.1]
118401938: epidermal growth factor receptor-like [K04361; EC 2.7.10.1]
fgfr1a (118358309): fibroblast growth factor receptor 1-A isoform X1 [K04362; EC 2.7.10.1]
118374923: fibroblast growth factor receptor 1-A-like isoform X1 [K04362; EC 2.7.10.1]
fgfr1b (118385446): fibroblast growth factor receptor 1b isoform X1 [K04362; EC 2.7.10.1]
118393173: fibroblast growth factor receptor 1-A-like isoform X1 [K04362; EC 2.7.10.1]
pdgfra (118358652): platelet-derived growth factor receptor alpha [K04363; EC 2.7.10.1]
118380692: platelet-derived growth factor receptor alpha-like [K04363; EC 2.7.10.1]
118359627: RAF proto-oncogene serine/threonine-protein kinase [K04366; EC 2.7.11.1]
raf1a (118361399): raf-1 proto-oncogene, serine/threonine kinase a isoform X1 [K04366; EC 2.7.11.1]
118359232: dual specificity mitogen-activated protein kinase kinase 2-like [K04369; EC 2.7.12.2]
118389751: dual specificity mitogen-activated protein kinase kinase 2 [K04369; EC 2.7.12.2]
map2k2b (118401816): dual specificity mitogen-activated protein kinase kinase 2b [K04369; EC 2.7.12.2]
118358931: mitogen-activated protein kinase 1-like [K04371; EC 2.7.11.24]
118380828: mitogen-activated protein kinase 1-like isoform X1 [K04371; EC 2.7.11.24]
118384271: mitogen-activated protein kinase 1-like [K04371; EC 2.7.11.24]
127907089: mitogen-activated protein kinase 1 [K04371; EC 2.7.11.24]
118372302: axin-2 [K04385]
118379321: axin-2-like [K04385]
118372953: ras-related C3 botulinum toxin substrate 1 [K04392]
118375816: ras-related C3 botulinum toxin substrate 1-like isoform X1 [K04392]
118402918: ras-related C3 botulinum toxin substrate 1 [K04392]
118359862: cell division control protein 42 homolog isoform X1 [K04393]
118360867: cell division control protein 42 homolog isoform X1 [K04393]
118367889: cell division control protein 42 homolog [K04393]
118374223: cell division control protein 42 homolog [K04393]
118388502: cell division control protein 42 homolog isoform X2 [K04393]
118398211: cell division control protein 42 homolog [K04393]
118399284: cell division control protein 42 homolog [K04393]
118400245: cell division control protein 42 homolog isoform X2 [K04393]
118374322: serine/threonine-protein kinase 3 [K04412]
118375478: serine/threonine-protein kinase 3 [K04412]
118358640: serine/threonine-protein kinase TAO2-like isoform X1 [K04429; EC 2.7.11.1]
118362429: serine/threonine-protein kinase TAO1 [K04429; EC 2.7.11.1]
taok2b (118363806): serine/threonine-protein kinase TAO2 isoform X1 [K04429; EC 2.7.11.1]
118371706: serine/threonine-protein kinase TAO1 [K04429; EC 2.7.11.1]
118371984: serine/threonine-protein kinase TAO3-like isoform X1 [K04429; EC 2.7.11.1]
118384312: serine/threonine-protein kinase TAO2-like isoform X1 [K04429; EC 2.7.11.1]
118384906: LOW QUALITY PROTEIN: serine/threonine-protein kinase TAO1-like [K04429; EC 2.7.11.1]
118387679: serine/threonine-protein kinase TAO3-like [K04429; EC 2.7.11.1]
118391409: serine/threonine-protein kinase TAO3-like [K04429; EC 2.7.11.1]
taok3a (118393537): serine/threonine-protein kinase TAO3 [K04429; EC 2.7.11.1]
118357754: mitogen-activated protein kinase 8-like isoform X1 [K04440; EC 2.7.11.24]
118367713: mitogen-activated protein kinase 8 isoform X1 [K04440; EC 2.7.11.24]
118369466: mitogen-activated protein kinase 8 isoform X1 [K04440; EC 2.7.11.24]
118373295: mitogen-activated protein kinase 10-like isoform X1 [K04440; EC 2.7.11.24]
118375883: mitogen-activated protein kinase 9-like isoform X1 [K04440; EC 2.7.11.24]
mapk9 (118385734): mitogen-activated protein kinase 9 [K04440; EC 2.7.11.24]
118387819: mitogen-activated protein kinase 10 isoform X1 [K04440; EC 2.7.11.24]
118402372: mitogen-activated protein kinase 8-like isoform X1 [K04440; EC 2.7.11.24]
118360165: mitogen-activated protein kinase 14A isoform X1 [K04441; EC 2.7.11.24]
118360174: mitogen-activated protein kinase 14A-like isoform X1 [K04441; EC 2.7.11.24]
118360604: mitogen-activated protein kinase 14A-like [K04441; EC 2.7.11.24]
mapk13 (118361231): mitogen-activated protein kinase 13 [K04441; EC 2.7.11.24]
118365973: mitogen-activated protein kinase 11-like [K04441; EC 2.7.11.24]
118366309: mitogen-activated protein kinase 12-like isoform X1 [K04441; EC 2.7.11.24]
118373032: mitogen-activated protein kinase 14A-like isoform X1 [K04441; EC 2.7.11.24]
118389610: mitogen-activated protein kinase 14A-like [K04441; EC 2.7.11.24]
118392440: mitogen-activated protein kinase 12-like isoform X1 [K04441; EC 2.7.11.24]
118392441: mitogen-activated protein kinase 11 [K04441; EC 2.7.11.24]
118395817: mitogen-activated protein kinase 12-like [K04441; EC 2.7.11.24]
118399916: mitogen-activated protein kinase 14A-like isoform X1 [K04441; EC 2.7.11.24]
mapk12a (118401077): mitogen-activated protein kinase 12 isoform X1 [K04441; EC 2.7.11.24]
118357674: inhibitor of nuclear factor kappa-B kinase subunit alpha-like [K04467; EC 2.7.11.10]
118363556: inhibitor of nuclear factor kappa-B kinase subunit alpha-like isoform X1 [K04467; EC 2.7.11.10]
118366609: inhibitor of nuclear factor kappa-B kinase subunit alpha-like isoform X1 [K04467; EC 2.7.11.10]
118374384: transcription factor 7-like 1-B isoform X1 [K04490]
tcf7l1a (118385451): transcription factor 7-like 1-A isoform X1 [K04490]
118387418: transcription factor 7-like 1-B isoform X1 [K04490]
118394059: transcription factor 7-like 1-B [K04490]
118357546: transcription factor 7-like 2 isoform X1 [K04491]
118367342: transcription factor 7-like 2 isoform X15 [K04491]
lef1 (118373433): lymphoid enhancer-binding factor 1 isoform X1 [K04492]
118360988: histone acetyltransferase p300-like isoform X1 [K04498; EC 2.3.1.48]
118365443: histone acetyltransferase p300-like isoform X1 [K04498; EC 2.3.1.48]
118371725: LOW QUALITY PROTEIN: histone lysine acetyltransferase CREBBP-like [K04498; EC 2.3.1.48]
crebbpa (118376389): LOW QUALITY PROTEIN: CREB-binding protein [K04498; EC 2.3.1.48]
118384579: histone acetyltransferase p300 isoform X1 [K04498; EC 2.3.1.48]
118402990: histone acetyltransferase p300-like isoform X1 [K04498; EC 2.3.1.48]
118380701: presenilin 1 [K04505; EC 3.4.23.-]
118370268: vang-like protein 1 isoform X1 [K04510]
118362702: disheveled-associated activator of morphogenesis 1-like isoform X1 [K04512]
daam1a (118369061): disheveled-associated activator of morphogenesis 1 isoform X1 [K04512]
118398556: LOW QUALITY PROTEIN: disheveled-associated activator of morphogenesis 1-like [K04512]
daam2 (118402675): disheveled-associated activator of morphogenesis 2 isoform X1 [K04512]
118359710: rho-related GTP-binding protein RhoA-B-like [K04513]
118359752: rho-related GTP-binding protein RhoA-C isoform X1 [K04513]
118360978: rho-related GTP-binding protein RhoA-C-like [K04513]
rhoab (118361306): rho-related GTP-binding protein RhoA-B [K04513]
118381085: rho-related GTP-binding protein RhoA-A-like [K04513]
118381086: rho-related GTP-binding protein RhoA-A-like [K04513]
118388872: transforming protein RhoA-like isoform X1 [K04513]
118399973: rho-related GTP-binding protein RhoA-D [K04513]
118394827: rho-associated protein kinase 1-like isoform X1 [K04514; EC 2.7.11.39]
118401943: rho-associated protein kinase 1-like isoform X1 [K04514; EC 2.7.11.39]
psen2 (118389133): presenilin 2 [K04522; EC 3.4.23.-]
celsr2 (118388532): cadherin EGF LAG seven-pass G-type receptor 2 [K04601]
118399872: cadherin EGF LAG seven-pass G-type receptor 2 [K04601]
118362691: NF-kappa-B inhibitor alpha-like isoform X1 [K04734]
nfkbiab (118368141): nuclear factor of kappa light polypeptide gene enhancer in B-cells inhibitor, alpha b [K04734]
118372419: NF-kappa-B inhibitor alpha-like [K04734]
118386666: NF-kappa-B inhibitor alpha-like [K04734]
118368674: transcription factor p65-like isoform X1 [K04735]
118391902: putative transcription factor p65 homolog isoform X1 [K04735]
118361769: sodium channel protein type 3 subunit alpha-like isoform X1 [K04838]
118371447: sodium channel protein type 4 subunit alpha-like [K04838]
scn5lab (118382656): sodium channel, voltage gated, type V-like, alpha b isoform X1 [K04838]
scn1ba (118364040): sodium channel, voltage-gated, type I, beta a [K04845]
si:ch211-225p5.8 (118364344): sodium channel subunit beta-1 isoform X1 [K04845]
118367593: sodium channel subunit beta-1-like isoform X1 [K04845]
118398322: sodium channel subunit beta-1-like [K04845]
118399176: sodium channel subunit beta-1-like [K04845]
118399177: sodium channel subunit beta-1-like [K04845]
118385728: sodium channel subunit beta-2-like isoform X1 [K04846]
118397158: sodium channel subunit beta-2-like isoform X1 [K04846]
118386491: sodium channel subunit beta-3-like isoform X3 [K04847]
